Oxidative phosphorylation in Chlorella sorokiniana

Class: Energy metabolism. Proteins placed by automatic annotation (unreviewed entries).

Member: cytochrome-c oxidase (EC 7.1.1.9). Genes: cox1 (Csorokmtdna_033, A0A076EAS5)
  4 Fe(II)-[cytochrome c] + O2 + 8 H(+)(in) = 4 Fe(III)-[cytochrome c] + 2 H2O + 4 H(+)(out) [RHEA:11436]
